DTDP-L-rhamnose biosynthesis in Clavibacter sepedonicus

Class: Carbohydrate biosynthesis. Proteins placed by automatic annotation (unreviewed entries).

Other members. Genes: CMS0628 (B0RDV5)
